Organism: Hymenobacter sedentarius. Proteins placed by automatic annotation (unreviewed entries).

Sub-pathway: protein N(6)-(lipoyl)lysine from octanoyl-[acyl-carrier-protein]
Step 1 of 2: lipoyl(octanoyl) transferase (EC 2.3.1.181). Genes: lipB (AUC43_03755, A0A0U4CA17)
  octanoyl-[ACP] + L-lysyl-[protein] = N(6)-octanoyl-L-lysyl-[protein] + holo-[ACP] + H(+) [RHEA:17665]
Step 2 of 2: lipoyl synthase (EC 2.8.1.8). Genes: lipA (AUC43_06240, A0A0U4A948)
  [[Fe-S] cluster scaffold protein carrying a second [4Fe-4S](2+) cluster] + N(6)-octanoyl-L-lysyl-[protein] + 2 oxidized [2Fe-2S]-[ferredoxin] + 2 S-adenosyl-L-methionine + 4 H(+) = [[Fe-S] cluster scaffold protein] + N(6)-[(R)-dihydrolipoyl]-L-lysyl-[protein] + 4 Fe(3+) + 2 hydrogen sulfide + 2 5'-deoxyadenosine + 2 L-methionine + 2 reduced [2Fe-2S]-[ferredoxin] [RHEA:16585]

Pathway: protein lipoylation via endogenous pathway (protein modification) in Hymenobacter sedentarius.
